Glycine cleavage in Mariluticola halotolerans LMO-2

Genome GCF_021611515.1 (Alphaproteobacteria); 5 of 5 orthologous groups present.

- GcvP1, Glycine cleavage system protein P (pyridoxal-binding), N-terminal domain (COG0403; EC 1.4.4.2): L1P08_RS07625 (WP_303619402.1, 447 aa)
  N(6)-[(R)-lipoyl]-L-lysyl-[glycine-cleavage complex H protein] + glycine + H(+) = N(6)-[(R)-S(8)-aminomethyldihydrolipoyl]-L-lysyl-[glycine-cleavage complex H protein] + CO2
- GcvP2, Glycine cleavage system protein P (pyridoxal-binding), C-terminal domain (COG1003; EC 1.4.4.2): L1P08_RS07620 (WP_303619401.1, 515 aa)
  N(6)-[(R)-lipoyl]-L-lysyl-[glycine-cleavage complex H protein] + glycine + H(+) = N(6)-[(R)-S(8)-aminomethyldihydrolipoyl]-L-lysyl-[glycine-cleavage complex H protein] + CO2
- GcvT, Glycine cleavage system protein T (aminomethyltransferase) (COG0404; EC 2.1.2.10): L1P08_RS07635 (WP_303619404.1, 379 aa)
  N(6)-[(R)-S(8)-aminomethyldihydrolipoyl]-L-lysyl-[protein] + (6S)-5,6,7,8-tetrahydrofolate = N(6)-[(R)-dihydrolipoyl]-L-lysyl-[protein] + (6R)-5,10-methylene-5,6,7,8-tetrahydrofolate + NH4(+)
- GcvH, Glycine cleavage system protein H (lipoate-binding) (COG0509): L1P08_RS07630 (WP_303619403.1, 121 aa)
- Lpd, Dihydrolipoyl dehydrogenase (COG1249; EC 1.8.1.4): L1P08_RS02070 (WP_303618354.1, 458 aa), L1P08_RS03110 (WP_303618548.1, 479 aa), L1P08_RS08890 (WP_303616671.1, 476 aa), L1P08_RS11880 (WP_303617224.1, 468 aa)
  N(6)-[(R)-dihydrolipoyl]-L-lysyl-[protein] + NAD(+) = N(6)-[(R)-lipoyl]-L-lysyl-[protein] + NADH + H(+)
